A KEGG organism pathway
Organism: Acinetobacter bouvetii (Prokaryotes > Bacteria > other Gammaproteobacteria > Acinetobacter)
Derived from the reference map by orthology, which does not show that the pathway is active here.

## Reaction sequence 1
1. Acetyl-CoA <=> Acetyl phosphate. Acetyl-CoA + Orthophosphate <=> CoA + Acetyl phosphate (R00230, EC 2.3.1.8). Catalysed by phosphate acetyltransferase: pta (ACBO_26610).
2. Acetyl phosphate <=> Acetate. ATP + Acetate <=> ADP + Acetyl phosphate (R00315, EC 2.7.2.1). Catalysed by acetate kinase: ackA (ACBO_26600).

## Reaction sequence 2 (genes listed for only part of it)
1. Acetyl-CoA => Pyruvate. Reaction R01196 or R10866. No gene is listed for this step.
2. Pyruvate => Phosphoenolpyruvate. ATP + Pyruvate + H2O <=> AMP + Phosphoenolpyruvate + Orthophosphate (R00199, EC 2.7.9.2). Catalysed by pyruvate, water dikinase: ppsA (ACBO_18650).
3. Phosphoenolpyruvate => Oxaloacetate. Orthophosphate + Oxaloacetate <=> H2O + Phosphoenolpyruvate + CO2 (R00345, EC 4.1.1.31). Catalysed by phosphoenolpyruvate carboxylase: ppc (ACBO_00400).
4. Oxaloacetate => (S)-Malate. (S)-Malate + NAD+ <=> Oxaloacetate + NADH + H+ (R00342, EC 1.1.1.37). Catalysed by malate dehydrogenase: mdh (ACBO_04540).
5. (S)-Malate <=> Fumarate. (S)-Malate <=> Fumarate + H2O (R01082, EC 4.2.1.2). Catalysed by fumarate hydratase, class I: fumA (ACBO_26650); fumarate hydratase, class II: fumC (ACBO_17010).
6. Fumarate <=> Succinate. Quinone + Succinate <=> Hydroquinone + Fumarate (R02164, EC 1.3.5.1). Catalysed by succinate dehydrogenase flavoprotein subunit: sdhA (ACBO_23050); succinate dehydrogenase iron-sulfur subunit: sdhB (ACBO_23040); succinate dehydrogenase cytochrome b subunit: sdhC (ACBO_23070); succinate dehydrogenase membrane anchor subunit: sdhD (ACBO_23060).
7. Succinate => Succinyl-CoA. ATP + Succinate + CoA <=> ADP + Orthophosphate + Succinyl-CoA (R00405, EC 6.2.1.5). Catalysed by succinyl-CoA synthetase alpha subunit: sucD (ACBO_22990); succinyl-CoA synthetase beta subunit: sucC (ACBO_23000).
8. Succinyl-CoA => 2-Oxoglutarate. Reaction R01197. No gene is listed for this step.
9. 2-Oxoglutarate => Isocitrate. Isocitrate + NADP+ <=> 2-Oxoglutarate + CO2 + NADPH + H+ (R00267, EC 1.1.1.42). Catalysed by isocitrate dehydrogenase: icd2 (ACBO_05590), icd (ACBO_11180).
10. Isocitrate => cis-Aconitate. Isocitrate <=> cis-Aconitate + H2O (R01900, EC 4.2.1.3). Catalysed by aconitate hydratase 2 / 2-methylisocitrate dehydratase: acnB (ACBO_18270).
11. cis-Aconitate => Citrate. Citrate <=> cis-Aconitate + H2O (R01325, EC 4.2.1.3). Catalysed by aconitate hydratase 2 / 2-methylisocitrate dehydratase: acnB.
12. Citrate => (3S)-Citryl-CoA. Reaction R01322. No gene is listed for this step.
13. (3S)-Citryl-CoA => Oxaloacetate + Acetyl-CoA. Reaction R00354. No gene is listed for this step.

## Further reactions
* Acetyl-CoA => Malonyl-CoA. ATP + Acetyl-CoA + HCO3- <=> ADP + Orthophosphate + Malonyl-CoA (R00742, EC 6.4.1.2). Catalysed by acetyl-CoA carboxylase, biotin carboxylase subunit: accC (ACBO_14990); acetyl-CoA carboxylase carboxyl transferase subunit alpha: accA (ACBO_25760); acetyl-CoA carboxylase carboxyl transferase subunit beta: accD (ACBO_06160); acetyl-CoA carboxylase biotin carboxyl carrier protein: accB (ACBO_15000).
* Acetoacetyl-CoA => Acetyl-CoA. 2 Acetyl-CoA <=> CoA + Acetoacetyl-CoA (R00238, EC 2.3.1.9). Catalysed by acetyl-CoA C-acetyltransferase: thlA_1 (ACBO_16390), fadI (ACBO_18970), thlA_2 (ACBO_25160), fadA_1 (ACBO_25280).
* 10-Formyltetrahydrofolate => 5,10-Methenyltetrahydrofolate. 5,10-Methenyltetrahydrofolate + H2O <=> 10-Formyltetrahydrofolate + H+ (R01655, EC 3.5.4.9). Catalysed by methylenetetrahydrofolate dehydrogenase (NADP+) / methenyltetrahydrofolate cyclohydrolase: folD (ACBO_22760).
* 5,10-Methenyltetrahydrofolate => 5,10-Methylenetetrahydrofolate. 5,10-Methylenetetrahydrofolate + NADP+ <=> 5,10-Methenyltetrahydrofolate + NADPH (R01220, EC 1.5.1.5). Catalysed by methylenetetrahydrofolate dehydrogenase (NADP+) / methenyltetrahydrofolate cyclohydrolase: folD.
* 5,10-Methylenetetrahydrofolate => 5-Methyltetrahydrofolate. 5-Methyltetrahydrofolate + NAD+ <=> 5,10-Methylenetetrahydrofolate + NADH + H+ (R07168, EC 1.5.1.54). Catalysed by methylenetetrahydrofolate reductase (NADH): met13 (ACBO_16230), metF (ACBO_21660).
* Acetate => Acetyl-CoA. ATP + Acetate + CoA <=> AMP + Diphosphate + Acetyl-CoA (R00235, EC 6.2.1.1). Catalysed by acetyl-CoA synthetase: ACBO_18500, acsA2 (ACBO_29570).

This pathway is Carbon fixation pathways in prokaryotes - Acinetobacter bouvetii.
KEGG pathway abou00720
Class: Metabolism > Energy metabolism

## Modules complete in this genome
* Phosphate acetyltransferase-acetate kinase pathway, acetyl-CoA => acetate (M00579)
